# Valine, leucine and isoleucine degradation - Candidatus Kirkpatrickella diaphorinae
KEGG pathway kdp00280
Organism: Candidatus Kirkpatrickella diaphorinae (Prokaryotes > Bacteria > Alphaproteobacteria > Kirkpatrickella)
Derived from the reference map by orthology, which does not show that the pathway is active here.
Class: Metabolism > Amino acid metabolism

[Reactions]
- L-Leucine <=> 4-Methyl-2-oxopentanoate. L-Leucine + 2-Oxoglutarate <=> 4-Methyl-2-oxopentanoate + L-Glutamate (R01090, EC 2.6.1.42). Catalysed by branched-chain amino acid aminotransferase: N5W20_09270, N5W20_00285.
- Enzyme N6-(dihydrolipoyl)lysine => Enzyme N6-(lipoyl)lysine. Enzyme N6-(dihydrolipoyl)lysine + NAD+ <=> Enzyme N6-(lipoyl)lysine + NADH + H+ (R07618, EC 1.8.1.4). Catalysed by dihydrolipoyl dehydrogenase: lpdA (N5W20_03210), lpdA (N5W20_07395).
- L-Valine <=> 3-Methyl-2-oxobutanoic acid. L-Valine + 2-Oxoglutarate <=> 3-Methyl-2-oxobutanoic acid + L-Glutamate (R01214, EC 2.6.1.42). Catalysed by branched-chain amino acid aminotransferase: N5W20_09270, N5W20_00285.
- L-Isoleucine <=> (S)-3-Methyl-2-oxopentanoic acid. L-Isoleucine + 2-Oxoglutarate <=> (S)-3-Methyl-2-oxopentanoic acid + L-Glutamate (R02199, EC 2.6.1.42). Catalysed by branched-chain amino acid aminotransferase: N5W20_09270, N5W20_00285.
- L-3-Aminoisobutanoate <=> (S)-Methylmalonate semialdehyde. L-Alanine + (S)-Methylmalonate semialdehyde <=> Pyruvate + L-3-Aminoisobutanoate (R04187, EC 2.6.1.18). Catalysed by beta-alanine--pyruvate transaminase: N5W20_04385.
